Thiamine diphosphate biosynthesis in Rhizobium aethiopicum

Class: Cofactor biosynthesis. Proteins placed by automatic annotation (unreviewed entries).

Sub-pathway: 4-methyl-5-(2-phosphoethyl)-thiazole from 5-(2-hydroxyethyl)-4-methylthiazole
Step 1 of 1: hydroxyethylthiazole kinase (EC 2.7.1.50). Genes: thiM (GGD53_004611, A0A7W6QBD5)
  5-(2-hydroxyethyl)-4-methylthiazole + ATP = 4-methyl-5-(2-phosphooxyethyl)-thiazole + ADP + H(+) [RHEA:24212]

Sub-pathway: thiamine phosphate from 4-amino-2-methyl-5-diphosphomethylpyrimidine and 4-methyl-5-(2-phosphoethyl)-thiazole
Step 1 of 1: thiamine phosphate synthase (EC 2.5.1.3). Genes: thiE (GGD53_002065, A0A7W6Q9N2)
  4-methyl-5-(2-phosphooxyethyl)-thiazole + 4-amino-2-methyl-5-(diphosphooxymethyl)pyrimidine + H(+) = thiamine phosphate + diphosphate [RHEA:22328]
  2-[(2R,5Z)-2-carboxy-4-methylthiazol-5(2H)-ylidene]ethyl phosphate + 4-amino-2-methyl-5-(diphosphooxymethyl)pyrimidine + 2 H(+) = thiamine phosphate + CO2 + diphosphate [RHEA:47844]
  2-(2-carboxy-4-methylthiazol-5-yl)ethyl phosphate + 4-amino-2-methyl-5-(diphosphooxymethyl)pyrimidine + 2 H(+) = thiamine phosphate + CO2 + diphosphate [RHEA:47848]
Step 1 of 1: thiamine phosphate synthase (EC 2.5.1.3). Genes: thiE (GGD53_004610, A0A7W6QBE5)
  2-(2-carboxy-4-methylthiazol-5-yl)ethyl phosphate + 4-amino-2-methyl-5-(diphosphooxymethyl)pyrimidine + 2 H(+) = thiamine phosphate + CO2 + diphosphate [RHEA:47848]
  2-[(2R,5Z)-2-carboxy-4-methylthiazol-5(2H)-ylidene]ethyl phosphate + 4-amino-2-methyl-5-(diphosphooxymethyl)pyrimidine + 2 H(+) = thiamine phosphate + CO2 + diphosphate [RHEA:47844]
  4-methyl-5-(2-phosphooxyethyl)-thiazole + 4-amino-2-methyl-5-(diphosphooxymethyl)pyrimidine + H(+) = thiamine phosphate + diphosphate [RHEA:22328]

Not placed at a step:
Member: phosphomethylpyrimidine synthase (EC 4.1.99.17). Genes: thiC (GGD53_002069, A0A7W6MFR9)
  5-amino-1-(5-phospho-beta-D-ribosyl)imidazole + S-adenosyl-L-methionine = 4-amino-2-methyl-5-(phosphooxymethyl)pyrimidine + CO + 5'-deoxyadenosine + formate + L-methionine + 3 H(+) [RHEA:24840]
Member: thiazole synthase (EC 2.8.1.10). Genes: thiG (GGD53_002066, A0A7W6Q7W5)
  [ThiS sulfur-carrier protein]-C-terminal-Gly-aminoethanethioate + 2-iminoacetate + 1-deoxy-D-xylulose 5-phosphate = [ThiS sulfur-carrier protein]-C-terminal Gly-Gly + 2-[(2R,5Z)-2-carboxy-4-methylthiazol-5(2H)-ylidene]ethyl phosphate + 2 H2O + H(+) [RHEA:26297]
Member: aminopyrimidine aminohydrolase (EC 3.5.99.2). Genes: GGD53_004242 (A0A7W6VQC8)
  4-amino-5-aminomethyl-2-methylpyrimidine + H2O = 4-amino-5-hydroxymethyl-2-methylpyrimidine + NH4(+) [RHEA:31799]
  thiamine + H2O = 5-(2-hydroxyethyl)-4-methylthiazole + 4-amino-5-hydroxymethyl-2-methylpyrimidine + H(+) [RHEA:17509]
Other members. Genes: GGD53_002068 (A0A7W6Q9N8), GGD53_004609 (A0A7W6VR45)
